3-deoxy-D-manno-octulosonate biosynthesis in Roseivirga echinicomitans

Class: Carbohydrate biosynthesis. Proteins placed by automatic annotation (unreviewed entries).

Sub-pathway: 3-deoxy-D-manno-octulosonate from D-ribulose 5-phosphate
Step 2 of 3: 3-deoxy-8-phosphooctulonate synthase (EC 2.5.1.55). Genes: kdsA (AWN68_13705, A0A150XW28)
  D-arabinose 5-phosphate + phosphoenolpyruvate + H2O = 3-deoxy-alpha-D-manno-2-octulosonate-8-phosphate + phosphate [RHEA:14053]
